GMP biosynthesis in Pseudovibrio axinellae

Class: Purine metabolism. Proteins placed by automatic annotation (unreviewed entries).

Sub-pathway: GMP from XMP (L-Gln route)
Step 1 of 1: GMP synthase (glutamine-hydrolyzing) (EC 6.3.5.2). Genes: guaA_3 (PsAD2_02947, A0A165XLT7)
  XMP + L-glutamine + ATP + H2O = GMP + L-glutamate + AMP + diphosphate + 2 H(+) [RHEA:11680]
